A KEGG organism pathway
Organism: Thermus oshimai (Prokaryotes > Bacteria > Deinococcota > Thermus)
The steps and any description are KEGG's general ones. This genome's genes are matched to them by orthology.

## Reactions
  D-Ribose 5-phosphate + D-Glyceraldehyde 3-phosphate + L-Glutamine => Pyridoxal phosphate. D-Ribose 5-phosphate + D-Glyceraldehyde 3-phosphate + L-Glutamine <=> Pyridoxal phosphate + L-Glutamate + 3 H2O + Orthophosphate (R10089, EC 4.3.3.6). Catalysed by pyridoxal 5'-phosphate synthase pdxS subunit: Theos_1462; pyridoxal 5'-phosphate synthase pdxT subunit: Theos_1445.
  O-Phospho-4-hydroxy-L-threonine => 4-Hydroxy-L-threonine. O-Phospho-4-hydroxy-L-threonine + H2O <=> 4-Hydroxy-L-threonine + Orthophosphate (R05086, EC 4.2.3.1). Catalysed by threonine synthase: Theos_1818.

Name of this pathway: Vitamin B6 metabolism - Thermus oshimai
KEGG pathway tos00750
Class: Metabolism > Metabolism of cofactors and vitamins

## Modules complete in this genome
  Pyridoxal phosphate biosynthesis, R5P + glyceraldehyde-3P + glutamine => pyridoxal-P (M00916)
